Organism: Liberibacter crescens BT-1. Proteins placed by automatic annotation (unreviewed entries).

Member: tRNA (guanine(46)-N(7))-methyltransferase (EC 2.1.1.33). Genes: trmB (B488_01630, L0EUU8)
  guanosine(46) in tRNA + S-adenosyl-L-methionine = N(7)-methylguanosine(46) in tRNA + S-adenosyl-L-homocysteine [RHEA:42708]

Pathway: N(7)-methylguanine-tRNA biosynthesis (trna modification) in Liberibacter crescens BT-1.
